DTTP biosynthesis in Mucilaginibacter hurinus

Class: Pyrimidine metabolism. Proteins placed by automatic annotation (unreviewed entries).

Member: thymidylate synthase (EC 2.1.1.45). Genes: thyA (DJ568_00855, A0A367GT50)
  dUMP + (6R)-5,10-methylene-5,6,7,8-tetrahydrofolate = 7,8-dihydrofolate + dTMP [RHEA:12104]
